Lipoate biosynthesis in Psychromicrobium lacuslunae IHBB 11108

Genome GCF_000950575.1 (Actinomycetota); 3 of 3 orthologous groups present.

- LipA, Lipoate synthase (COG0320; EC 2.8.1.8): UM93_RS03035 (WP_045073576.1, 336 aa)
- LipB, Lipoate-protein ligase B (COG0321; EC 2.3.1.181): UM93_RS03040 (WP_045073578.1, 233 aa)
- LplA, Lipoate-protein ligase A (COG0095; EC 6.3.1.20): UM93_RS04095 (WP_045073840.1, 359 aa), UM93_RS05420 (WP_045074198.1, 235 aa)
